Response to submergence

Organism: Citrullus lanatus
Source: Plant Reactome R-CLA-9030860; GO: response to water (GO:0009415)

Inferred computationally, by protein orthology, from the curated rice pathway; names of forms and residue numbers follow that pathway's proteins.

Part of: Responses to stimuli: abiotic stimuli and stresses
Sub-pathways:
- Underwater shoot and internode elongation

Members (sub-pathways included) (16): Cla006112, Cla008539, Cla011988, Cla012461, Cla012465, Cla012728, Cla012770, Cla013819, Cla013963, Cla017529, Cla017742, Cla018546, Cla019041, Cla020244, Cla020648, Cla022591